Organism: Telmatocola sphagniphila SP2T, genome GCF_018398935.1 (Planctomycetota); 3 of 3 orthologous groups of one pathway present.

- LipA, Lipoate synthase (COG0320; EC 2.8.1.8): KIH39_RS19880 (WP_213494969.1, 538 aa)
- LipB, Lipoate-protein ligase B (COG0321; EC 2.3.1.181): KIH39_RS19880 (WP_213494969.1, 538 aa)
- LplA, Lipoate-protein ligase A (COG0095; EC 6.3.1.20): KIH39_RS14705 (WP_213493993.1, 377 aa)

Pathway or system: Lipoate biosynthesis.
